Pathway: Citrate cycle (TCA cycle) - Chlorobium chlorochromatii
KEGG pathway cch00020
Organism: Chlorobium chlorochromatii (Prokaryotes > Bacteria > Chlorobiota > Chlorobium)
The steps and any description are KEGG's general ones. This genome's genes are matched to them by orthology.
Class: Metabolism > Carbohydrate metabolism

The citrate cycle (TCA cycle, Krebs cycle) is an important aerobic pathway for the final steps of the oxidation of carbohydrates and fatty acids. The cycle starts with acetyl-CoA, the activated form of acetate, derived from glycolysis and pyruvate oxidation for carbohydrates and from beta oxidation of fatty acids. The two-carbon acetyl group in acetyl-CoA is transferred to the four-carbon compound of oxaloacetate to form the six-carbon compound of citrate. In a series of reactions two carbons in citrate are oxidized to CO2 and the reaction pathway supplies NADH for use in the oxidative phosphorylation and other metabolic processes. The pathway also supplies important precursor metabolites including 2-oxoglutarate. At the end of the cycle the remaining four-carbon part is transformed back to oxaloacetate. According to the genome sequence data, many organisms seem to lack genes for the full cycle, but contain genes for specific segments.

Citrate cycle (TCA cycle, Krebs cycle) (module M00009, complete in this genome):
1) Acetyl-CoA + Oxaloacetate <=> Citrate. Citrate + CoA <=> Acetyl-CoA + H2O + Oxaloacetate (R00351, EC 2.3.3.1). Catalysed by citrate synthase: Cag_0317.
2) Citrate <=> Isocitrate. Citrate <=> cis-Aconitate + H2O (R01325, EC 4.2.1.3). Catalysed by aconitate hydratase 2 / 2-methylisocitrate dehydratase: Cag_1286. Then: Isocitrate <=> cis-Aconitate + H2O (R01900, EC 4.2.1.3). Catalysed by aconitate hydratase 2 / 2-methylisocitrate dehydratase: Cag_1286. Alternatively: Citrate <=> Isocitrate (R01324, EC 4.2.1.3). Catalysed by aconitate hydratase 2 / 2-methylisocitrate dehydratase: Cag_1286.
3) Isocitrate => 2-Oxoglutarate. Isocitrate + NADP+ <=> Oxalosuccinate + NADPH + H+ (R01899, EC 1.1.1.42). Catalysed by isocitrate dehydrogenase: Cag_1410. Then: Oxalosuccinate <=> 2-Oxoglutarate + CO2 (R00268, EC 1.1.1.42). Catalysed by isocitrate dehydrogenase: Cag_1410. Alternatively: Isocitrate + NADP+ <=> 2-Oxoglutarate + CO2 + NADPH + H+ (R00267, EC 1.1.1.42). Catalysed by isocitrate dehydrogenase: Cag_1410.
4) 2-Oxoglutarate + Enzyme N6-(lipoyl)lysine => [Dihydrolipoyllysine-residue succinyltransferase] S-succinyldihydrolipoyllysine. Reaction R00621 then R03316 or R01700. No gene is listed for this step.
5) [Dihydrolipoyllysine-residue succinyltransferase] S-succinyldihydrolipoyllysine <=> Succinyl-CoA + Enzyme N6-(dihydrolipoyl)lysine. Reaction R02570. No gene is listed for this step.
6) Enzyme N6-(dihydrolipoyl)lysine <=> Enzyme N6-(lipoyl)lysine. Enzyme N6-(dihydrolipoyl)lysine + NAD+ <=> Enzyme N6-(lipoyl)lysine + NADH + H+ (R07618, EC 1.8.1.4). Catalysed by dihydrolipoyl dehydrogenase: Cag_1276.
- Alternative to steps 4-5: 2-Oxoglutarate <=> Succinyl-CoA. 2 Reduced ferredoxin + Succinyl-CoA + CO2 + 2 H+ <=> 2 Oxidized ferredoxin + 2-Oxoglutarate + CoA (R01197, EC 1.2.7.11, 1.2.7.3). Catalysed by 2-oxoglutarate/2-oxoacid ferredoxin oxidoreductase subunit alpha: Cag_0366; 2-oxoglutarate/2-oxoacid ferredoxin oxidoreductase subunit beta: Cag_0365.
7) Succinyl-CoA <=> Succinate. ATP + Succinate + CoA <=> ADP + Orthophosphate + Succinyl-CoA (R00405, EC 6.2.1.5). Catalysed by succinyl-CoA synthetase alpha subunit: Cag_0466; succinyl-CoA synthetase beta subunit: Cag_0338.
8) Succinate <=> Fumarate. Quinone + Succinate <=> Hydroquinone + Fumarate (R02164, EC 1.3.5.1). Catalysed by succinate dehydrogenase flavoprotein subunit: Cag_0127, Cag_1934; succinate dehydrogenase iron-sulfur subunit: Cag_0128, Cag_1933; succinate dehydrogenase cytochrome b subunit: Cag_0129, Cag_1935.
9) Fumarate <=> (S)-Malate. (S)-Malate <=> Fumarate + H2O (R01082, EC 4.2.1.2). Catalysed by fumarate hydratase, class I: Cag_0860.
10) (S)-Malate <=> Oxaloacetate. (S)-Malate + NAD+ <=> Oxaloacetate + NADH + H+ (R00342, EC 1.1.1.37). Catalysed by malate dehydrogenase: Cag_0862.

Further reactions:
- Pyruvate <=> Acetyl-CoA. 2 Reduced ferredoxin + Acetyl-CoA + CO2 + 2 H+ <=> 2 Oxidized ferredoxin + Pyruvate + CoA (R01196, EC 1.2.7.1, 1.2.7.11). Catalysed by 2-oxoglutarate/2-oxoacid ferredoxin oxidoreductase subunit alpha: Cag_0366; 2-oxoglutarate/2-oxoacid ferredoxin oxidoreductase subunit beta: Cag_0365; pyruvate-ferredoxin/flavodoxin oxidoreductase: Cag_1730.
- Acetyl-CoA + Oxaloacetate <=> Citrate. ATP + Citrate + CoA <=> ADP + Orthophosphate + Acetyl-CoA + Oxaloacetate (R00352, EC 2.3.3.8). Catalysed by ATP-citrate lyase alpha-subunit: Cag_0797; ATP-citrate lyase beta-subunit: Cag_0796.
- Oxaloacetate => Phosphoenolpyruvate. GTP + Oxaloacetate <=> GDP + Phosphoenolpyruvate + CO2 (R00431, EC 4.1.1.32). Catalysed by phosphoenolpyruvate carboxykinase (GTP): Cag_2012.
- Oxaloacetate => Phosphoenolpyruvate. ITP + Oxaloacetate <=> IDP + Phosphoenolpyruvate + CO2 (R00726, EC 4.1.1.32). Catalysed by phosphoenolpyruvate carboxykinase (GTP): Cag_2012.
- Pyruvate => Oxaloacetate. ATP + Pyruvate + HCO3- <=> ADP + Orthophosphate + Oxaloacetate (R00344, EC 6.4.1.1). Catalysed by pyruvate carboxylase subunit B: Cag_0859.

Compounds on the reference map, across all species:
Pyruvate; Acetyl-CoA; 2-Oxoglutarate; Oxaloacetate; Succinate; Thiamin diphosphate; Phosphoenolpyruvate; Succinyl-CoA; Fumarate; (S)-Malate; Citrate; Isocitrate; cis-Aconitate; 2-(alpha-Hydroxyethyl)thiamine diphosphate; Oxalosuccinate; 3-Carboxy-1-hydroxypropyl-ThPP; Enzyme N6-(lipoyl)lysine; Enzyme N6-(dihydrolipoyl)lysine; [Dihydrolipoyllysine-residue succinyltransferase] S-succinyldihydrolipoyllysine; [Dihydrolipoyllysine-residue acetyltransferase] S-acetyldihydrolipoyllysine

Modules complete in this genome:
- Citrate cycle, first carbon oxidation, oxaloacetate => 2-oxoglutarate (M00010)
- Citrate cycle, second carbon oxidation, 2-oxoglutarate => oxaloacetate (M00011)
- Gluconeogenesis, oxaloacetate => fructose-6P (M00003)
- Citrate cycle (TCA cycle, Krebs cycle) (M00009)
- Pyruvate oxidation, pyruvate => acetyl-CoA (M00307)

Related pathways:
- Glycolysis / Gluconeogenesis; Ascorbate and aldarate metabolism; Fatty acid biosynthesis; Fatty acid degradation; Oxidative phosphorylation; Arginine biosynthesis; Alanine, aspartate and glutamate metabolism; Valine, leucine and isoleucine degradation; Tyrosine metabolism; D-Amino acid metabolism; Glyoxylate and dicarboxylate metabolism
